# RNA processing > pre-mRNA splicing > U12-type-intron-specific minor spliceosome > splicing factor (RBM48)

Organism: Lolium perenne
Source: MapMan bin assignment (PLAZA 5.0)

Genes assigned to this bin (1):
- V3.Lp_chr1_0G14098

Identifier: 16.2.4.4
Parent bin: RNA processing > pre-mRNA splicing > U12-type-intron-specific minor spliceosome
